Galactose metabolism in Candolleomyces aberdarensis

Class: Carbohydrate metabolism. Proteins placed by automatic annotation (unreviewed entries).

Member: UDP-glucose--hexose-1-phosphate uridylyltransferase (EC 2.7.7.12). Genes: EST38_g12830 (A0A4Q2D2L2)
  alpha-D-galactose 1-phosphate + UDP-alpha-D-glucose = alpha-D-glucose 1-phosphate + UDP-alpha-D-galactose [RHEA:13989]
